L-valine biosynthesis in Nocardiopsis metallicus

Class: Amino-acid biosynthesis. Proteins placed by automatic annotation (unreviewed entries).

Sub-pathway: L-valine from pyruvate
Step 1 of 4: acetolactate synthase (EC 2.2.1.6). Genes: HNR07_006407 (A0A840WE49), HNR07_006408 (A0A840WQJ4)
  2 pyruvate + H(+) = (2S)-2-acetolactate + CO2 [RHEA:25249]
Step 2 of 4: ketol-acid reductoisomerase (NADP(+)) (EC 1.1.1.86); ketol-acid reductoisomerase [NAD(P)(+)] (EC 1.1.1.383). Genes: ilvC (HNR07_006409, A0A840WGA5)
  (2R)-2,3-dihydroxy-3-methylbutanoate + NADP(+) = (2S)-2-acetolactate + NADPH + H(+) [RHEA:22068]
  (2R,3R)-2,3-dihydroxy-3-methylpentanoate + NADP(+) = (S)-2-ethyl-2-hydroxy-3-oxobutanoate + NADPH + H(+) [RHEA:13493]
Step 3 of 4: dihydroxy-acid dehydratase (EC 4.2.1.9). Genes: ilvD (HNR07_003322, A0A840WK09)
  (2R,3R)-2,3-dihydroxy-3-methylpentanoate = (S)-3-methyl-2-oxopentanoate + H2O [RHEA:27694]
  (2R)-2,3-dihydroxy-3-methylbutanoate = 3-methyl-2-oxobutanoate + H2O [RHEA:24809]
Step 4 of 4: branched-chain-amino-acid transaminase (EC 2.6.1.42). Genes: HNR07_006417 (A0A840WE59)
  L-leucine + 2-oxoglutarate = 4-methyl-2-oxopentanoate + L-glutamate [RHEA:18321]
  L-valine + 2-oxoglutarate = 3-methyl-2-oxobutanoate + L-glutamate [RHEA:24813]
  L-isoleucine + 2-oxoglutarate = (S)-3-methyl-2-oxopentanoate + L-glutamate [RHEA:24801]
